Isopentenyl diphosphate biosynthesis via DXP pathway in Desulfocucumis palustris

Class: Isoprenoid biosynthesis. Proteins placed by automatic annotation (unreviewed entries).

Sub-pathway: isopentenyl diphosphate from 1-deoxy-D-xylulose 5-phosphate
Step 1 of 6: 1-deoxy-D-xylulose-5-phosphate reductoisomerase (EC 1.1.1.267). Genes: dxr (DCCM_0862, A0A2L2XEJ4)
  2-C-methyl-D-erythritol 4-phosphate + NADP(+) = 1-deoxy-D-xylulose 5-phosphate + NADPH + H(+) [RHEA:13717]
Step 2 of 6: 2-C-methyl-D-erythritol 4-phosphate cytidylyltransferase (EC 2.7.7.60). Genes: ispD (DCCM_4862, A0A2L2XHL1)
  2-C-methyl-D-erythritol 4-phosphate + CTP + H(+) = 4-CDP-2-C-methyl-D-erythritol + diphosphate [RHEA:13429]
Step 3 of 6: 4-(cytidine 5'-diphospho)-2-C-methyl-D-erythritol kinase (EC 2.7.1.148). Genes: ispE (DCCM_1032, A0A2L2XF21)
  4-CDP-2-C-methyl-D-erythritol + ATP = 4-CDP-2-C-methyl-D-erythritol 2-phosphate + ADP + H(+) [RHEA:18437]
Step 4 of 6: 2-C-methyl-D-erythritol 2,4-cyclodiphosphate synthase (EC 4.6.1.12). Genes: ispF (DCCM_4861, A0A2L2XH84)
  4-CDP-2-C-methyl-D-erythritol 2-phosphate = 2-C-methyl-D-erythritol 2,4-cyclic diphosphate + CMP [RHEA:23864]
Step 5 of 6: (E)-4-hydroxy-3-methylbut-2-enyl-diphosphate synthase (flavodoxin) (EC 1.17.7.3). Genes: ispG (DCCM_0864, A0A2L2X963)
  (2E)-4-hydroxy-3-methylbut-2-enyl diphosphate + oxidized [flavodoxin] + H2O + 2 H(+) = 2-C-methyl-D-erythritol 2,4-cyclic diphosphate + reduced [flavodoxin] [RHEA:43604]
